Organism: Mycobacterium novum. Proteins placed by automatic annotation (unreviewed entries).

Member: 2-phospho-L-lactate transferase (EC 2.7.8.28). Genes: cofD (MNVM_30590, A0A7I7JRF1)
  enolpyruvoyl-2-diphospho-5'-guanosine + 7,8-didemethyl-8-hydroxy-5-deazariboflavin = dehydro coenzyme F420-0 + GMP + H(+) [RHEA:27510]
Member: phosphoenolpyruvate guanylyltransferase (EC 2.7.7.105). Genes: cofC (MNVM_33640, A0A7I7JRC0)
  phosphoenolpyruvate + GTP + H(+) = enolpyruvoyl-2-diphospho-5'-guanosine + diphosphate [RHEA:30519]
Member: coenzyme F420-1:gamma-L-glutamate ligase (EC 6.3.2.34); coenzyme F420-0:L-glutamate ligase (EC 6.3.2.31); dehydro coenzyme F420 reductase (EC 1.3.8.17). Genes: fbiB (MNVM_30580, A0A7I7JQ03)
  oxidized coenzyme F420-1 + GTP + L-glutamate = oxidized coenzyme F420-2 + GDP + phosphate + H(+) [RHEA:30523]
  oxidized coenzyme F420-0 + GTP + L-glutamate = oxidized coenzyme F420-1 + GDP + phosphate + H(+) [RHEA:30555]
  oxidized coenzyme F420-0 + FMN + H(+) = dehydro coenzyme F420-0 + FMNH2 [RHEA:60360]
  oxidized coenzyme F420-(gamma-L-Glu)(n) + GTP + L-glutamate = oxidized coenzyme F420-(gamma-L-Glu)(n+1) + GDP + phosphate + H(+) [RHEA:51236]

Pathway: coenzyme F420 biosynthesis (cofactor biosynthesis) in Mycobacterium novum.
